Model Exported from COBRA Toolbox (emilpaulitz/PCM): C5-Branched dibasic acid metabolism
Organism: Adiantum capillus-veneris
4 reactions and 2 genes.

- NADH + CO2, carbon dioxide + 2 H+, proton + 2-Oxobutanoate <-> NAD+ + D-erythro-3-Methylmalate in the chloroplast. (2R,3S)-3-methylmalate:NAD+ oxidoreductase (EC 1.1.1.85), encoded by LOC147455423.
- (R)-2-Methylmalate -> H2O, water + 2-Methylmaleate in the chloroplast. (R)-2-methylmalate hydro-lyase (2-methylmaleate-forming) (EC 4.2.1.35), encoded by lcl_JABFUD020000017.1_prot_KAI5067569.1_1073. Evidence and GPR from Uniprot or BRENDA
- H2O, water + 2-Methylmaleate -> D-erythro-3-Methylmalate in the chloroplast. 2-methylmaleate hydratase; (EC 4.2.1.35), encoded by lcl_JABFUD020000017.1_prot_KAI5067569.1_1073. Evidence and GPR from Uniprot or BRENDA
- H2O, water + Pyruvate + [FA0705] CoA 2:0 [Acetyl coenzyme A] + H+, proton -> CoA + (R)-2-Methylmalate in the chloroplast. rxn05109 (EC 2.3.3.21), encoded by unknown gene. Evidence and GPR from Uniprot or BRENDA